Organism: Aeromicrobium chenweiae. Proteins placed by automatic annotation (unreviewed entries).

Sub-pathway: sirohydrochlorin from precorrin-2
Step 1 of 1: precorrin-2 dehydrogenase (EC 1.3.1.76). Genes: cobA (C3E78_09590, A0A2S0WM57)
  precorrin-2 + NAD(+) = sirohydrochlorin + NADH + 2 H(+) [RHEA:15613]

Pathway: siroheme biosynthesis (porphyrin-containing compound metabolism) in Aeromicrobium chenweiae.
